Organism: Solanum tuberosum
Source: MapMan bin assignment (PLAZA 5.0)

Genes assigned to this bin (1):
- LOC102586096 (protein-S-isoprenylcysteine O-methyltransferase A-like)

MapMan bin: Protein modification > methylation > protein-S-isoprenylcysteine O-carboxy-methyltransferase
Identifier: 18.10.4
Parent bin: Protein modification > methylation
